Organism: Sesamum indicum

Inferred computationally, by protein orthology, from the curated rice pathway; names of forms and residue numbers follow that pathway's proteins.

Steps, following the curated links (steps without a link are placed after those that make their inputs):

(1) Fructose 1,6-bisphosphate <=> dihydroxyacetone phosphate + glyceraldehyde 3-phosphate [cytosol]
F1,6PP -> DHAP + GA3P
Location: cytosol
Catalyst: fructose-bisphosphate aldolase, fructose-bisphosphate aldolase activity (EC 4.1.2.13)
Where:
  F1,6PP = beta-D-fructofuranose 1,6-bisphosphate(4-)
  DHAP = glycerone phosphate(2-)
  GA3P = D-glyceraldehyde 3-phosphate(2-)
  fructose-bisphosphate aldolase = any of SIN_1012981
Followed by: step 2
Leads on, in another pathway, to: Fructose-bisphosphatase; D-glyceraldehyde 3-phosphate <=> dihydroxyacetone phosphate

(2) D-glyceraldehyde 3-phosphate + NAD+ + orthophosphate <=> 1,3-bisphospho-D-glycerate + NADH + H+ [cytosol]
GA3P + NAD+ + Pi -> 1,3BPG + NADH + H+
Location: cytosol
Catalyst: Homologues of glyceraldehyde-3-phosphate dehydrogenase (LOC_OS08G03290.1), glyceraldehyde-3-phosphate dehydrogenase (NAD+) (phosphorylating) activity (EC 1.2.1.12)
Where:
  1,3BPG = 3-phosphonato-D-glyceroyl phosphate(4-)
  Homologues of glyceraldehyde-3-phosphate dehydrogenase (LOC_OS08G03290.1) = any of SIN_1018022, LOC105177390, LOC105176277, LOC105168372
Followed by: step 3
Leads on, in another pathway, to: 1,3-bisphospho-D-glycerate + ADP <=> 3-phosphoglycerate + ATP; Fructose 1,6-bisphosphate <=> dihydroxyacetone phosphate + glyceraldehyde 3-phosphate

(3) 1,3-bisphospho-D-glycerate + ADP <=> 3-phosphoglycerate + ATP [cytosol]
1,3BPG + ADP -> 3PG + ATP
Location: cytosol
Catalyst: phosphoglycerate kinase, phosphoglycerate kinase activity (EC 2.7.2.3)
Where:
  3PG = 3-phosphonato-D-glycerate(3-)
  phosphoglycerate kinase = any of Homologues of phosphoglycerate kinase (LOC_OS02G07260.1)
  Homologues of phosphoglycerate kinase (LOC_OS02G07260.1) = any of LOC105175090, LOC105168106
Leads on, in another pathway, to: Glyceraldehyde-3-phosphate dehydrogenase (NAD(P)) (phosphorylating)

(4) alpha-D-glucose 6-phosphate <=> fructose-6-phosphate [cytosol]
G6P -> Fru(6)P
Location: cytosol
Catalyst: glucose 6-phosphate isomerases, glucose-6-phosphate isomerase activity (EC 5.3.1.9)
Where:
  G6P = alpha-D-glucose 6-phosphate(2-)
  Fru(6)P = beta-D-fructofuranose 6-phosphate(2-)
  glucose 6-phosphate isomerases = any of SIN_1011605
Follows, from another pathway: Phosphoglucomutase

Members (8): LOC105168106, LOC105168372, LOC105175090, LOC105176277, LOC105177390, SIN_1011605, SIN_1012981, SIN_1018022

These steps make up the pathway: Cytosolic glycolysis
Plant Reactome R-SIN-1119570; GO: glycolytic process (GO:0006096)

Parent pathway: Carbohydrate metabolism